MapMan bin: Nutrient uptake > metal homeostasis > iron > regulation > iron uptake regulator (FIT)
Species: Tripterygium wilfordii
Database: MapMan bin assignment (PLAZA 5.0)
Identifier: 25.4.2.1.5
Parent bin: Nutrient uptake > metal homeostasis > iron > regulation

Genes assigned to this bin (3):
- TWI75G1803
- TWI79G0199
- TWI79G0102
